RNA processing > organelle machinery > pre-mRNA splicing > plastidial RNA splicing > group-II intron splicing > cPTH splicing factor
Sorghum bicolor, MapMan bin assignment (PLAZA 5.0)

Identifier: 16.11.4.1.1.10
Parent bin: RNA processing > organelle machinery > pre-mRNA splicing > plastidial RNA splicing > group-II intron splicing

Genes assigned to this bin (2):
- LOC8061102 (peptidyl-tRNA hydrolase, mitochondrial)
- LOC8068054 (peptidyl-tRNA hydrolase, mitochondrial)
